Organism: Medicago truncatula
Source: MapMan bin assignment (PLAZA 5.0)

Genes assigned to this bin (3):
- Medtr4g076200
- Medtr5g009020
- Medtr1g095510

MapMan bin: Cell cycle organisation > mitosis and meiosis > metaphase to anaphase transition > Anaphase-Promoting Complex/Cyclosome (APC/C)-dependent ubiquitination > E2 ubiquitin-conjugating protein
Identifier: 13.3.3.1.2
Parent bin: Cell cycle organisation > mitosis and meiosis > metaphase to anaphase transition > Anaphase-Promoting Complex/Cyclosome (APC/C)-dependent ubiquitination
